Peptidoglycan recycling in Legionella israelensis

Class: Cell wall biogenesis. Proteins placed by automatic annotation (unreviewed entries).

Member: anhydro-N-acetylmuramic acid kinase (EC 2.7.1.170). Genes: anmK (Lisr_2050, A0A0W0VH59)
  1,6-anhydro-N-acetyl-beta-muramate + ATP + H2O = N-acetyl-D-muramate 6-phosphate + ADP + H(+) [RHEA:24952]
